MapMan bin: Chromatin organisation > DNA methylation > RNA-directed DNA methylation (RdDM) pathway > DNA methylation accessory complex (DDR) > component DMS3
Species: Asparagus officinalis
Database: MapMan bin assignment (PLAZA 5.0)
Identifier: 12.5.1.14.2
Parent bin: Chromatin organisation > DNA methylation > RNA-directed DNA methylation (RdDM) pathway > DNA methylation accessory complex (DDR)

Genes assigned to this bin (1):
- evm.TU.AsparagusV1_06.1516.V1.1
